# Amino acid metabolism > biosynthesis > glutamate family > glutamate-derived amino acids > ornithine > N2-acetylornithine:glutamate acetyltransferase

Organism: Brassica rapa
Source: MapMan bin assignment (PLAZA 5.0)

Genes assigned to this bin (2):
- BraA04t18341Z
- BraA05t19815Z

Identifier: 4.1.1.1.1.5
Parent bin: Amino acid metabolism > biosynthesis > glutamate family > glutamate-derived amino acids > ornithine
